A KEGG organism pathway
Organism: Neisseria leonii (Prokaryotes > Bacteria > Betaproteobacteria > Neisseria)
Projected from a reference pathway through KEGG orthologs, so not all of it need apply to this organism.
Only part of this genome's gene assignments is listed here.

## Interactions and regulation (reference wiring, genes placed by orthology)
  lpxA activates KDO2-lipid A.

## Genes
  lpxA (ORY85_09115): UDP-N-acetylglucosamine acyltransferase [K00677; EC 2.3.1.129]
  ORY85_01120: N-acetylmuramoyl-L-alanine amidase [K01448; EC 3.5.1.28]

Name of this pathway: Cationic antimicrobial peptide (CAMP) resistance - Neisseria leonii
KEGG pathway nln01503
Class: Human Diseases > Drug resistance: antimicrobial
